MapMan bin: transport > H+ transporting pyrophosphatase
Species: Physcomitrium patens
Database: MapMan bin assignment (MapMan 3, cosmoss V1.6)
Identifier: 34.30
Parent bin: transport

Genes assigned to this bin (7):
- Pp1s445_19V6.1
- Pp1s346_35V6.1
- Pp1s346_33V6.1
- Pp1s445_15V6.1
- Pp1s105_42V6.1
- Pp1s28_200V6.1
- Pp1s105_42V6.2
